Organism: Hordeum vulgare
Source: MapMan bin assignment (PLAZA 5.0)

Genes assigned to this bin (5):
Horvu_MOREX_1H01G237200 Horvu_MOREX_6H01G430000 Horvu_MOREX_7H01G571300 Horvu_MOREX_2H01G353700 Horvu_MOREX_2H01G002000

MapMan bin: RNA biosynthesis > transcriptional regulation > transcription factor (ARID)
Identifier: 15.5.25
Parent bin: RNA biosynthesis > transcriptional regulation
